Peptidoglycan biosynthesis in Paraprevotella xylaniphila YIT 11841

Class: Cell wall biogenesis. Proteins placed by automatic annotation (unreviewed entries).

Member: D-alanine--D-alanine ligase (EC 6.3.2.4). Genes: ddl (HMPREF9442_00839, F3QRN5)
  2 D-alanine + ATP = D-alanyl-D-alanine + ADP + phosphate + H(+) [RHEA:11224]
Member: UDP-N-acetylmuramate dehydrogenase (EC 1.3.1.98). Genes: murB (HMPREF9442_01916, F3QUP3)
  UDP-N-acetyl-alpha-D-muramate + NADP(+) = UDP-N-acetyl-3-O-(1-carboxyvinyl)-alpha-D-glucosamine + NADPH + H(+) [RHEA:12248]
Member: glutamate racemase (EC 5.1.1.3). Genes: murI (HMPREF9442_01331, F3QT16)
  L-glutamate = D-glutamate [RHEA:12813]
Member: UDP-N-acetylmuramoyl-L-alanine--D-glutamate ligase (EC 6.3.2.9). Genes: murD (HMPREF9442_02761, F3QX27)
  UDP-N-acetyl-alpha-D-muramoyl-L-alanine + D-glutamate + ATP = UDP-N-acetyl-alpha-D-muramoyl-L-alanyl-D-glutamate + ADP + phosphate + H(+) [RHEA:16429]
Member: UDP-N-acetylglucosamine 1-carboxyvinyltransferase (EC 2.5.1.7). Genes: murA (HMPREF9442_00988, F3QS33)
  phosphoenolpyruvate + UDP-N-acetyl-alpha-D-glucosamine = UDP-N-acetyl-3-O-(1-carboxyvinyl)-alpha-D-glucosamine + phosphate [RHEA:18681]
Member: UDP-N-acetylmuramate--L-alanine ligase (EC 6.3.2.8). Genes: murC (HMPREF9442_02764, F3QX30)
  UDP-N-acetyl-alpha-D-muramate + L-alanine + ATP = UDP-N-acetyl-alpha-D-muramoyl-L-alanine + ADP + phosphate + H(+) [RHEA:23372]
Member: UDP-N-acetylmuramoyl-L-alanyl-D-glutamate--2,6-diaminopimelate ligase (EC 6.3.2.13). Genes: murE (HMPREF9442_02759, F3QX25)
  UDP-N-acetyl-alpha-D-muramoyl-L-alanyl-D-glutamate + meso-2,6-diaminopimelate + ATP = UDP-N-acetyl-alpha-D-muramoyl-L-alanyl-gamma-D-glutamyl-meso-2,6-diaminopimelate + ADP + phosphate + H(+) [RHEA:23676]
Member: peptidoglycan glycosyltransferase (EC 2.4.99.28). Genes: mtgA (HMPREF9442_00779, F3QRH8)
  [GlcNAc-(1->4)-Mur2Ac(oyl-L-Ala-gamma-D-Glu-L-Lys-D-Ala-D-Ala)](n)-di-trans,octa-cis-undecaprenyl diphosphate + beta-D-GlcNAc-(1->4)-Mur2Ac(oyl-L-Ala-gamma-D-Glu-L-Lys-D-Ala-D-Ala)-di-trans,octa-cis-undecaprenyl diphosphate = [GlcNAc-(1->4)-Mur2Ac(oyl-L-Ala-gamma-D-Glu-L-Lys-D-Ala-D-Ala)](n+1)-di-trans,octa-cis-undecaprenyl diphosphate + di-trans,octa-cis-undecaprenyl diphosphate + H(+) [RHEA:23708]
Member: UDP-N-acetylmuramoyl-tripeptide--D-alanyl-D-alanine ligase (EC 6.3.2.10). Genes: murF (HMPREF9442_00865, F3QRR1)
  D-alanyl-D-alanine + UDP-N-acetyl-alpha-D-muramoyl-L-alanyl-gamma-D-glutamyl-meso-2,6-diaminopimelate + ATP = UDP-N-acetyl-alpha-D-muramoyl-L-alanyl-gamma-D-glutamyl-meso-2,6-diaminopimeloyl-D-alanyl-D-alanine + ADP + phosphate + H(+) [RHEA:28374]
Member: phospho-N-acetylmuramoyl-pentapeptide-transferase (EC 2.7.8.13). Genes: mraY (HMPREF9442_02760, F3QX26)
  UDP-N-acetyl-alpha-D-muramoyl-L-alanyl-gamma-D-glutamyl-meso-2,6-diaminopimeloyl-D-alanyl-D-alanine + di-trans,octa-cis-undecaprenyl phosphate = di-trans,octa-cis-undecaprenyl diphospho-N-acetyl-alpha-D-muramoyl-L-alanyl-D-glutamyl-meso-2,6-diaminopimeloyl-D-alanyl-D-alanine + UMP [RHEA:28386]
Member: undecaprenyldiphospho-muramoylpentapeptide beta-N-acetylglucosaminyltransferase (EC 2.4.1.227). Genes: murG (HMPREF9442_02763, F3QX29)
  di-trans,octa-cis-undecaprenyl diphospho-N-acetyl-alpha-D-muramoyl-L-alanyl-D-glutamyl-meso-2,6-diaminopimeloyl-D-alanyl-D-alanine + UDP-N-acetyl-alpha-D-glucosamine = di-trans,octa-cis-undecaprenyl diphospho-[N-acetyl-alpha-D-glucosaminyl-(1->4)]-N-acetyl-alpha-D-muramoyl-L-alanyl-D-glutamyl-meso-2,6-diaminopimeloyl-D-alanyl-D-alanine + UDP + H(+) [RHEA:31227]
Other members. Genes: HMPREF9442_01747 (F3QU76)
